Nitrogen metabolism - Neisseria elongata
KEGG pathway nel00910
Organism: Neisseria elongata (Prokaryotes > Bacteria > Betaproteobacteria > Neisseria)
Derived from the reference map by orthology, which does not show that the pathway is active here.
Class: Metabolism > Energy metabolism

Reactions
  Nitrite => Nitric oxide. Nitric oxide + H2O + Ferricytochrome c <=> Nitrite + Ferrocytochrome c + H+ (R00783, EC 1.7.2.1). Catalysed by nitrite reductase (NO-forming): NELON_02970.
  Nitrite => Nitric oxide. Nitric oxide + H2O + Oxidized azurin <=> Nitrite + Reduced azurin + H+ (R00785, EC 1.7.2.1). Catalysed by nitrite reductase (NO-forming): NELON_02970.
  Nitric oxide => Nitrous oxide. 2 Nitric oxide + 2 Ferrocytochrome c + 2 H+ <=> Nitrous oxide + 2 Ferricytochrome c + H2O (R00294, EC 1.7.2.5). Catalysed by nitric oxide reductase subunit B: NELON_02975.
  Ammonia => L-Glutamine. ATP + L-Glutamate + Ammonia <=> ADP + Orthophosphate + L-Glutamine (R00253, EC 6.3.1.2). Catalysed by glutamine synthetase: NELON_10145.
  L-Glutamate <=> Ammonia. L-Glutamate + NADP+ + H2O <=> 2-Oxoglutarate + Ammonia + NADPH + H+ (R00248, EC 1.4.1.4). Catalysed by glutamate dehydrogenase (NADP+): NELON_06815.
  CO2 => HCO3-. HCO3- + H+ <=> CO2 + H2O (R10092, EC 4.2.1.1). Catalysed by carbonic anhydrase: NELON_00350.
  2-Nitropropane => Nitrite. Ethylnitronate + Oxygen + Reduced FMN <=> Acetaldehyde + Nitrite + FMN + H2O (R00025, EC 1.13.12.16). Catalysed by nitronate monooxygenase: NELON_11615.
